Alginate biosynthesis in Taishania pollutisoli

Class: Glycan biosynthesis. Proteins placed by automatic annotation (unreviewed entries).

Other members. Genes: H9Y05_03850 (A0A8J6PHC5), H9Y05_04760 (A0A8J6TS47)
